phaeogem Undaria pinnatifida: Reactions with no subsystem (part 10 of 10)
Organism: Undaria pinnatifida
1117 reactions and 4205 genes.

reaction | equation | compartment | EC | gene rule | PMID
Zinc (Zn+2) ABC transporter | ATP [cytosol] + H2O [cytosol] + Zn2+ [cytosol] => Zn2+ [extracellular] + ADP [cytosol] + phosphate [cytosol] + H+ [cytosol] | several | - | UNPIN1616CG0030 and UNPIN0112CG0020 and UNPIN0294CG0170 and UNPIN0451CG0160 and UNPIN1616CG0040 | -
RXN0-5234 | DL-allothreonine => acetaldehyde + glycine | cytosol | - | (UNPIN1848CG0010 and UNPIN2982CG0010) or (UNPIN0123CG0060) or (UNPIN0134CG0200) | -
NADH dehydrogenase, mitochondrial | ubiquinone-6 + NADH + H+ => ubiquinol-6 + NAD+ | cytosol | - | (UNPIN0449CG0060) or (UNPIN0048CG0080) or (UNPIN3613CG0010) or (UNPIN0132CG0170) | -
RXN0-5419 | S-adenosyl-L-methionine + a non-methylated ribosomal protein L11 => a methylated ribosomal protein L11 + S-adenosyl-L-homocysteine | cytosol | - | (UNPIN0058CG0320) or (UNPIN0450CG0090) or (UNPIN0285CG0050) | -
GTP phosphohydrolase (vesicle-releasing) | GTP + H2O => H+ + GDP + phosphate | cytosol | - | (UNPIN0012CG0480) or (UNPIN0203CG0090 and UNPIN2133CG0010 and UNPIN1562CG0010 and UNPIN0034CG0350 and UNPIN0595CG0060 and UNPIN2342CG0030 and UNPIN0034CG0370 and UNPIN1928CG0010 and UNPIN0203CG0160) or (UNPIN0613CG0010 and UNPIN0243CG0200 and UNPIN0015CG0490) or (UNPIN0002CG0420) or (UNPIN0011CG0450 and UNPIN0629CG0070 and UNPIN0308CG0080) or (UNPIN0613CG0010 and UNPIN0015CG0490) or (UNPIN0684CG0040 and UNPIN0034CG0360 and UNPIN2342CG0020) or (UNPIN0203CG0090 and UNPIN2133CG0010 and UNPIN0203CG0100 and UNPIN1562CG0010 and UNPIN0034CG0350 and UNPIN0595CG0060 and UNPIN2342CG0030 and UNPIN0034CG0370 and UNPIN1928CG0010 and UNPIN0203CG0160) or (UNPIN0211CG0250) or (UNPIN0034CG0360 and UNPIN2342CG0020) | -
phosphatidate cytidylyltransferase | CTP + a 2,3,4-saturated 1,2-diacyl-sn-glycerol 3-phosphate + H+ => diphosphate + a CDP-2,3,4-saturated-diacylglycerol | cytosol | - | (UNPIN0057CG0250) or (UNPIN0260CG0050) or (UNPIN0847CG0010) or (UNPIN0080CG0150) or (UNPIN0057CG0250 and UNPIN0847CG0010) | -
RXN0-6359 | a sulfurated + hydrogen cyanide => thiocyanate + H+ + an unsulfurated | cytosol | - | (UNPIN0053CG0160) or (UNPIN0993CG0050 and UNPIN0993CG0040 and UNPIN2816CG0010 and UNPIN0988CG0010) or (UNPIN2633CG0010 and UNPIN0386CG0200) or (UNPIN0166CG0160) or (UNPIN0386CG0210 and UNPIN3788CG0010 and UNPIN0022CG0420) or (UNPIN0022CG0420) or (UNPIN1995CG0030 and UNPIN0811CG0100) or (UNPIN0386CG0210 and UNPIN3788CG0010) or (UNPIN0006CG0550) | -
RXN-18232 | thiocyanate <=> isothiocyanate | cytosol | - | - | -
dihydroorotate dehydrogenase | a ubiquinone + (S)-dihydroorotate => a ubiquinol + orotate | cytosol | - | UNPIN0165CG0050 | -
RXN0-6524 | RNase II poly-A substrate mRNA + H2O => RNase II substrate with no poly-A tail + AMP | cytosol | - | (UNPIN0069CG0250) or (UNPIN0214CG0300) | -
RXN0-6525 | mutated tRNA + H2O => a nucleoside 5'-monophosphate | cytosol | - | (UNPIN0069CG0250) or (UNPIN0214CG0300) | -
16S rRNA (guanine1516-N2)-methyltransferase | S-adenosyl-L-methionine + a guanine1516 in 16S rRNA => an N2-methylguanine1516 in 16S rRNA + S-adenosyl-L-homocysteine + H+ | cytosol | - | (UNPIN1799CG0020) or (UNPIN0045CG0220) or (UNPIN0013CG0160) | -
RXN0-6952 | a phosphatidylethanolamine + H2O => H+ + a 1-lysophosphatidylethanolamine + a fatty acid | cytosol | - | (UNPIN0732CG0110 and UNPIN0660CG0010) or (UNPIN2364CG0020 and UNPIN3311CG0020 and UNPIN1348CG0030) or (UNPIN0788CG0030) or (UNPIN0547CG0060) or (UNPIN0732CG0110 and UNPIN0788CG0030 and UNPIN0660CG0010) or (UNPIN0382CG0090 and UNPIN0596CG0070) | -
RXN-19311 | a 1-lysophosphatidylethanolamine + H2O => a carboxylate + sn-glycero-3-phosphoethanolamine + H+ | cytosol | - | UNPIN0167CG0260 | -
RXN0-7080 | CTP + 2 hydroxyl radical => 5-hydroxy-CTP + H2O | cytosol | - | - | -
RXN0-7114 | S-adenosyl-L-methionine + an N6-L-threonylcarbamoyladenine37 in tRNA => an N6-methyl-threonylcarbamoyladenosine 37 in tRNA + S-adenosyl-L-homocysteine + H+ | cytosol | - | predicted_C_okamuranus_06031_vs_LG02 | -
RXN1G01-65 | S-adenosyl-L-methionine + a [phospholipid]-palmitoleate => a [phospholipid]-8-(2-hexylcyclopropyl)octanoate + S-adenosyl-L-homocysteine + H+ | cytosol | - | (UNPIN0492CG0050) or (UNPIN0012CG0540) | -
NAD(P)H dehydrogenase (quinone) | H+ [extracellular] + NADH [extracellular] + a plastoquinone [cytosol] => NAD+ [extracellular] + a plastoquinol [cytosol] | several | - | (UNPIN0021CG0340) or (UNPIN0288CG0110 and UNPIN0288CG0120) | -
RXN3O-1070 | 1-(long-chain acyl)-sn-glycerol 3-phosphate + NADP+ <=> a 1-long-chain acyl-glycerone 3-phosphate + NADPH + H+ | cytosol | - | (predicted_S_latissima_F_contig1219_1686_1_vs_LG15) or (predicted_H_paniculata_contig2306_6193_1_vs_LG15) or (predicted_S_rigidula_F_contig6247_3_1_vs_LG15) | -
trans-aconitate 3-methyltransferase | S-adenosyl-L-methionine + (2R,3S)-3-isopropylmalate => (2S,3R)-3-hydroxy-2-isopropyl-4-methoxy-4-oxobutanoate + S-adenosyl-L-homocysteine | cytosol | - | UNPIN0193CG0130 | -
diacylglycerol cholinephosphotransferase | 1,2-dipalmitoyl-sn-glycerol + CDP-choline => 1,2-dipalmitoyl-sn-glycero-3-phosphocholine + CMP + H+ | cytosol | - | (UNPIN0847CG0010) or (UNPIN0057CG0250) or (UNPIN0089CG0140) or (UNPIN0373CG0160) or (UNPIN0057CG0250 and UNPIN0847CG0010) | -
RXN8J2-139 | a [protein]-Nω-phospho-L-arginine + H2O => a [protein]-L-arginine + phosphate | cytosol | - | UNPIN0161CG0180 | -
2-(3'-methylthio)propylmalate hydroxymutase | 2-[(3'-methylsulfanyl)propyl]malate => 3-[(3'-methylsulfanyl)propyl]malate | cytosol | - | UNPIN0133CG0040 | -
3-(3'-methylthio)propylmalate oxidoreductase (decarboxylating) | 3-[(3'-methylsulfanyl)propyl]malate + NAD+ => 6-(methylsulfanyl)-2-oxohexanoate + CO2 + NADH | cytosol | - | UNPIN0187CG0210 | -
2-(3'-methylthio)butylmalate hydroxymutase | 2-[(4'-methylsulfanyl)butyl]malate => 3-[(4'-methylsulfanyl)butyl]malate | cytosol | - | UNPIN0133CG0040 | -
3-(4'-methylthio)butylmalate oxidoreductase (decarboxylating) | 3-[(4'-methylsulfanyl)butyl]malate + NAD+ => 7-(methylsulfanyl)-2-oxoheptanoate + CO2 + NADH | cytosol | - | UNPIN0187CG0210 | -
2-(3'-methylthio)pentylmalate hydroxymutase | 2-[(5'-methylsulfanyl)pentyl]malate => 3-[(5'-methylsulfanyl)pentyl]malate | cytosol | - | UNPIN0133CG0040 | -
3-(5'-methylthio)pentylmalate oxidoreductase (decarboxylating) | 3-[(5'-methylsulfanyl)pentyl]malate + NAD+ => 8-(methylsulfanyl)-2-oxooctanoate + CO2 + NADH | cytosol | - | UNPIN0187CG0210 | -
2-(3'-methylthio)hexylmalate hydroxymutase | 2-[(6'-methylsulfanyl)hexyl]malate => 3-[(6'-methylsulfanyl)hexyl]malate | cytosol | - | UNPIN0133CG0040 | -
3-(6'-methylthio)hexylmalate oxidoreductase (decarboxylating) | 3-[(6'-methylsulfanyl)hexyl]malate + NAD+ => 9-(methylsulfanyl)-2-oxononanoate + CO2 + NADH | cytosol | - | UNPIN0187CG0210 | -
2-(3'-methylthio)heptylmalate hydroxymutase | 2-[(7'-methylsulfanyl)heptyl]malate => 3-[(7'-methylsulfanyl)heptyl]malate | cytosol | - | UNPIN0133CG0040 | -
3-(7'-methylthio)heptylmalate oxidoreductase (decarboxylating) | 3-[(7'-methylsulfanyl)heptyl]malate + NAD+ => 10-(methylsulfanyl)-2-oxodecanoate + CO2 + NADH | cytosol | - | UNPIN0187CG0210 | -
(S)-2-hydroxy-acid oxidase | dioxygen + an (S)-2-hydroxycarboxylate => hydrogen peroxide + a 2-oxo carboxylate | cytosol | - | (UNPIN0049CG0010) or (UNPIN0172CG0090) or (UNPIN0280CG0030) or (UNPIN0248CG0100) or (UNPIN0533CG0040 and UNPIN1194CG0040) or (UNPIN0049CG0010 and UNPIN0172CG0090) or (UNPIN0657CG0050) | -
S-alkyl-L-cysteinase | an S-alkyl-L-cysteine + H2O => ammonium + an alkyl-thiol + pyruvate | cytosol | - | (UNPIN0138CG0100) or (UNPIN0139CG0090 and UNPIN1796CG0010) or (UNPIN0354CG0010) | -
7,8-Dihydrobiopterin:NADP+ oxidoreductase | sepiapterin + NADPH + H+ => L-erythro-7,8-dihydrobiopterin + NADP+ | cytosol | - | UNPIN0327CG0050 | -
acylcholesterol lipase | a steryl-ester + H2O => a fatty acid + a sterol + H+ | cytosol | - | (UNPIN0073CG0410) or (UNPIN3048CG0010 and UNPIN0350CG0130) | -
STEROL-GLUCOSYLTRANSFERASE-RXN | UDP-α-D-glucose + a sterol => a sterol 3-β-D-glucoside + UDP + H+ | cytosol | - | UNPIN0128CG0110 | -
sugar-phosphatase | a sugar phosphate + H2O => a sugar + phosphate | cytosol | - | (UNPIN0008CG0650) or (UNPIN2997CG0010) or (UNPIN0003CG0750) or (UNPIN1060CG0020) or (UNPIN0057CG0150) or (UNPIN0003CG0740) or (UNPIN0488CG0050) or (UNPIN0901CG0050) or (UNPIN0003CG0660) or (UNPIN0419CG0070) or (UNPIN0003CG0660 and UNPIN0419CG0070 and UNPIN1060CG0020 and UNPIN0547CG0040) or (UNPIN0302CG0050) or (UNPIN0419CG0060) | -
ATP:[tau-protein] O-phosphotransferase | ATP + a tau protein <=> ADP + an O-phospho-tau protein | cytosol | - | (UNPIN0017CG0400) or (UNPIN0268CG0140) or (UNPIN0094CG0060) or (UNPIN0003CG0410) or (UNPIN1160CG0010 and UNPIN2472CG0010) or (UNPIN0050CG0470 and UNPIN2678CG0020) | -
sulfhydryl oxidase | dioxygen + 2 R'C(R)SH => R'C(R)S-S(R)CR' + hydrogen peroxide | cytosol | - | (UNPIN0617CG0010 and UNPIN1214CG0070) or (UNPIN0196CG0050) or (UNPIN0345CG0120) or (UNPIN0318CG0060) or (UNPIN0244CG0120) or (UNPIN0270CG0110) or (UNPIN0844CG0030) or (UNPIN0844CG0050) | -
6-thiopurine transmethylase | S-adenosyl-L-methionine + a thiopurine => S-adenosyl-L-homocysteine + a thiopurine S-methylether + H+ | cytosol | - | (UNPIN1683CG0010 and UNPIN1247CG0020 and UNPIN0313CG0230 and UNPIN1247CG0010) or (UNPIN0038CG0170) | -
Copper export via ATPase | Cu2+ [cytosol] + ATP [cytosol] + H2O [cytosol] => Cu2+ [extracellular] + ADP [cytosol] + phosphate [cytosol] + H+ [cytosol] | several | - | (UNPIN0109CG0120 and UNPIN0109CG0130) or (UNPIN0112CG0020) or (UNPIN1616CG0040) or (UNPIN0109CG0120) or (UNPIN1616CG0030 and UNPIN0112CG0020 and UNPIN0294CG0170 and UNPIN0451CG0160 and UNPIN1616CG0040) | -
calcium efflux  via ABC system | Ca2+ [cytosol] + ATP [cytosol] + H2O [cytosol] => Ca2+ [extracellular] + ADP [cytosol] + phosphate [cytosol] + H+ [cytosol] | several | - | (UNPIN0087CG0240) or (UNPIN0219CG0230) or (UNPIN0531CG0060) or (UNPIN0121CG0210) or (UNPIN0463CG0050) or (UNPIN0113CG0090) or (UNPIN0327CG0220) or (UNPIN0190CG0150) or (UNPIN0252CG0040) or (UNPIN0190CG0160) or (UNPIN0123CG0100) or (UNPIN0190CG0150 and UNPIN0190CG0160) or (UNPIN0327CG0210) or (UNPIN0280CG0250) or (UNPIN0112CG0020) or (UNPIN0531CG0070) or (UNPIN1616CG0030 and UNPIN0112CG0020 and UNPIN0294CG0170 and UNPIN0451CG0160 and UNPIN1616CG0040) | -
P-type potassium transmembrane transporter | H2O [cytosol] + K+ [extracellular] + ATP [cytosol] => ADP [cytosol] + phosphate [cytosol] + H+ [cytosol] + K+ [cytosol] | several | - | (UNPIN0765CG0050) or (UNPIN0538CG0110) or (UNPIN0765CG0050 and UNPIN0538CG0110) | -
Magnesium (Mg+2) ABC transporter (ubtake, periplasm) | ATP [cytosol] + Mg2+ [extracellular] + H2O [cytosol] => ADP [cytosol] + Mg2+ [cytosol] + phosphate [cytosol] + H+ [cytosol] | several | - | UNPIN0013CG0070 and UNPIN0013CG0060 | -
TRANS-RXN-366 | ATP [cytosol] + cefoperazone [cytosol] + H2O [cytosol] => ADP [cytosol] + cefoperazone [extracellular] + phosphate [cytosol] + H+ [cytosol] | several | - | (UNPIN0023CG0120) or (UNPIN1377CG0020) or (UNPIN1377CG0010 and UNPIN2365CG0010) or (UNPIN0251CG0010) or (UNPIN1115CG0050) | -
pyrophosphate hydrolysis-driven proton transmembrane transporter | diphosphate [cytosol] + H2O [cytosol] => 2 phosphate [cytosol] + H+ [extracellular] | several | - | (UNPIN0562CG0040) or (UNPIN0013CG0250) or (UNPIN0562CG0040 and UNPIN2004CG0010) | -
TRANS-RXN0-268 | ATP [cytosol] + L-alanyl-γ-D-glutamyl-meso-diaminopimelate [extracellular] + H2O [cytosol] => L-alanyl-γ-D-glutamyl-meso-diaminopimelate [cytosol] + ADP [cytosol] + phosphate [cytosol] + H+ [cytosol] | several | - | (UNPIN0107CG0010 and UNPIN0623CG0040) or (UNPIN0150CG0140) or (UNPIN0150CG0170 and UNPIN0623CG0020 and UNPIN3108CG0010 and UNPIN0107CG0020 and UNPIN0107CG0010 and UNPIN1208CG0010 and UNPIN0623CG0040) | -
-C-C-A pyrophosphorylase | a tRNA precursor + 2 CTP + ATP => a tRNA containing a 3' CCA end + 3 diphosphate | cytosol | - | (UNPIN0088CG0510) or (UNPIN0033CG0540) or (UNPIN0033CG0540 and UNPIN0088CG0510) | -
7-methylguanine transfer ribonucleate methylase | S-adenosyl-L-methionine + a guanine46 in tRNA => an N7-methylguanine46 in tRNA + S-adenosyl-L-homocysteine | cytosol | - | (UNPIN0739CG0040) or (UNPIN0085CG0150 and UNPIN2590CG0020) or (UNPIN0179CG0220) or (UNPIN0354CG0010) or (UNPIN0085CG0150) or (UNPIN2590CG0020) or (UNPIN1196CG0050 and UNPIN1196CG0040 and UNPIN2094CG0020 and UNPIN2094CG0030) | -
PSUI | a uridine38-40 in tRNA => a pseudouridine38-40 in tRNA | cytosol | - | (UNPIN0021CG0100) or (UNPIN3342CG0020 and UNPIN0005CG0200) or (UNPIN0334CG0100) or (UNPIN1583CG0020) or (UNPIN2644CG0020 and UNPIN1013CG0050) or (UNPIN0257CG0160) | -
5-methyluridine54 tRNA methyltransferase | S-adenosyl-L-methionine + a uracil54 in tRNA => a 5-methyluracil54 in tRNA + S-adenosyl-L-homocysteine + H+ | cytosol | - | (UNPIN0104CG0340) or (UNPIN0120CG0080) or (UNPIN0093CG0210) or (UNPIN0093CG0220) or (UNPIN0093CG0220 and UNPIN0093CG0210) | -
electron-transferring-flavoprotein dehydrogenase | a reduced electron-transfer flavoprotein + ubiquinone-6 => an oxidized electron-transfer flavoprotein + ubiquinol-6 + H+ | cytosol | - | (UNPIN0150CG0130) or (UNPIN0507CG0050 and UNPIN0440CG0090) or (UNPIN0032CG0810) | -
glutaryl coenzyme A dehydrogenase | glutaryl-CoA + an oxidized electron-transfer flavoprotein + 2 H+ => crotonyl-CoA + CO2 + a reduced electron-transfer flavoprotein | cytosol | - | (UNPIN0337CG0090) or (UNPIN0197CG0070) | -
electron-transferring-flavoprotein dehydrogenase | a ubiquinone + a reduced electron-transfer flavoprotein => a ubiquinol + an oxidized electron-transfer flavoprotein + H+ | cytosol | - | (UNPIN0507CG0050 and UNPIN0440CG0090) or (UNPIN0032CG0810) or (UNPIN0150CG0130) | -
RXN1G01-39 | 8-phenyloctanoyl-CoA + an oxidized electron-transfer flavoprotein + H+ => (2E)-phenyloct-2-enoyl-CoA + a reduced electron-transfer flavoprotein | cytosol | - | UNPIN0034CG0110 | -
2.7.10.1-RXN | ATP + a [protein]-L-tyrosine => ADP + a [protein]-L-tyrosine phosphate + H+ | cytosol | - | (UNPIN0138CG0060) or (UNPIN0482CG0040) or (UNPIN0050CG0450) or (UNPIN0190CG0060) or (UNPIN2599CG0010 and UNPIN0461CG0060 and UNPIN0461CG0020) or (UNPIN0100CG0380) or (UNPIN0661CG0010) or (UNPIN2583CG0010 and UNPIN0549CG0080) or (UNPIN0185CG0200 and UNPIN0185CG0210) or (UNPIN0427CG0040) or (UNPIN0032CG0480) or (UNPIN1863CG0020) or (UNPIN0017CG0070) or (UNPIN0435CG0120) or (UNPIN0462CG0160 and UNPIN1449CG0020) or (UNPIN0246CG0190) or (UNPIN0129CG0140) or (UNPIN0038CG0060) or (UNPIN2576CG0020) or (UNPIN1914CG0010 and UNPIN0549CG0070) or (UNPIN0474CG0100 and UNPIN0355CG0020) or (UNPIN2599CG0010 and UNPIN0461CG0020) or (UNPIN0030CG0010) or (UNPIN0262CG0070) or (UNPIN0128CG0060) or (UNPIN2027CG0010 and UNPIN2404CG0010) or (UNPIN0185CG0210) or (UNPIN0119CG0060) or (UNPIN0646CG0010) or (UNPIN0013CG0170) or (UNPIN0461CG0060) or (UNPIN0296CG0140) or (UNPIN0626CG0060) or (UNPIN1449CG0010 and UNPIN0462CG0160 and UNPIN1449CG0020) or (UNPIN3326CG0010 and UNPIN0779CG0020 and UNPIN0248CG0060 and UNPIN1010CG0040 and UNPIN0326CG0040 and UNPIN0942CG0020 and UNPIN0936CG0010 and UNPIN1010CG0060 and UNPIN1393CG0020 and UNPIN1877CG0010 and UNPIN2884CG0010 and UNPIN2607CG0020 and UNPIN2305CG0010 and UNPIN0841CG0030 and UNPIN0744CG0030 and UNPIN1010CG0010 and UNPIN1733CG0010 and UNPIN3591CG0010 and UNPIN0203CG0060 and UNPIN0248CG0030 and UNPIN2294CG0010 and UNPIN0744CG0010 and UNPIN0242CG0130 and UNPIN3402CG0010 and UNPIN0722CG0020 and UNPIN2717CG0010 and UNPIN0936CG0020 and UNPIN1577CG0020) or (UNPIN0110CG0140) or (UNPIN1030CG0050) or (UNPIN0307CG0070) or (UNPIN2025CG0020 and UNPIN0432CG0010) or (UNPIN0169CG0030) or (UNPIN3591CG0010) or (UNPIN0097CG0120) or (UNPIN0097CG0350) or (UNPIN2950CG0020 and UNPIN2071CG0020) or (UNPIN0520CG0010 and UNPIN1701CG0010 and UNPIN1272CG0050 and UNPIN2154CG0010 and UNPIN1080CG0050 and UNPIN0078CG0180 and UNPIN0520CG0050 and UNPIN0520CG0090 and UNPIN0078CG0190 and UNPIN0078CG0120) or (UNPIN0679CG0030) or (UNPIN0219CG0270) or (UNPIN0065CG0200) or (UNPIN2404CG0020) or (UNPIN0003CG0760) or (UNPIN1068CG0010) or (UNPIN0556CG0090) or (UNPIN0012CG0290) or (UNPIN0091CG0250) or (UNPIN0423CG0080) or (UNPIN0386CG0010) or (UNPIN0904CG0020) or (UNPIN1930CG0020 and UNPIN0889CG0080) or (UNPIN0180CG0090) or (UNPIN0867CG0110) or (UNPIN2607CG0020 and UNPIN1010CG0060) or (UNPIN0177CG0180) or (UNPIN1577CG0020) or (UNPIN0130CG0110) or (UNPIN0010CG0400) or (UNPIN0326CG0040) or (UNPIN0306CG0010) or (UNPIN1733CG0010 and UNPIN3326CG0010) or (UNPIN0341CG0130) or (UNPIN0035CG0140) or (UNPIN0072CG0090) or (UNPIN0425CG0040) or (UNPIN0203CG0060 and UNPIN0779CG0020) or (UNPIN1010CG0040) or (UNPIN0353CG0130) or (UNPIN0776CG0040) or (UNPIN0235CG0030) or (UNPIN0435CG0130) or (UNPIN0031CG0310) or (UNPIN0369CG0040) or (UNPIN0425CG0030) | -
PPT-phosphatase | a [protein]-L-tyrosine phosphate + H2O => phosphate + a [protein]-L-tyrosine | cytosol | - | (UNPIN0113CG0040) or (UNPIN0052CG0110) or (UNPIN0011CG0040) or (UNPIN0008CG0500) or (UNPIN0372CG0090) or (UNPIN0052CG0440) or (UNPIN0052CG0450) or (UNPIN0092CG0100) or (UNPIN2576CG0020) or (UNPIN0863CG0090) or (UNPIN0456CG0020) or (UNPIN0002CG0200) or (UNPIN0233CG0130) or (UNPIN0001CG1410) or (UNPIN0434CG0040) or (UNPIN0964CG0020) or (UNPIN0429CG0130) or (UNPIN2060CG0010) or (UNPIN0073CG0050) or (UNPIN0759CG0060 and UNPIN1036CG0010) or (UNPIN0009CG0880) or (UNPIN0054CG0300) or (UNPIN0008CG0780) or (UNPIN0054CG0310 and UNPIN0054CG0300) or (UNPIN0157CG0130) or (UNPIN0054CG0310) or (UNPIN0149CG0080) or (UNPIN0056CG0370) or (UNPIN0002CG0190) or (UNPIN1158CG0010) or (UNPIN0157CG0140) or (UNPIN0781CG0040 and UNPIN0812CG0070 and UNPIN0062CG0010) or (UNPIN0993CG0070) or (UNPIN0002CG0200 and UNPIN0002CG0190) or (UNPIN0098CG0200) or (UNPIN0781CG0040 and UNPIN1420CG0010 and UNPIN0436CG0160 and UNPIN0812CG0070 and UNPIN0436CG0140 and UNPIN0062CG0010) or (UNPIN0008CG0500 and UNPIN0149CG0080) or (UNPIN0385CG0150) or (UNPIN0863CG0080) or (UNPIN0622CG0070) or (UNPIN0863CG0070) or (UNPIN0095CG0300) or (UNPIN0149CG0060) or (UNPIN0028CG0200) or (UNPIN1890CG0010 and UNPIN1211CG0010 and UNPIN1407CG0040) or (UNPIN0056CG0060) or (UNPIN0056CG0380) or (UNPIN0493CG0030) or (UNPIN0002CG0210) or (UNPIN1171CG0020) or (UNPIN0028CG0360) or (UNPIN0639CG0140) or (UNPIN0072CG0110) or (UNPIN0079CG0020) or (UNPIN0043CG0250) or (UNPIN0161CG0180) or (UNPIN1123CG0030) or (UNPIN0056CG0090) or (UNPIN1890CG0010) or (UNPIN0052CG0440 and UNPIN0052CG0450) or (UNPIN0436CG0140) or (UNPIN0850CG0010) or (UNPIN0092CG0110) or (UNPIN0781CG0060) or (UNPIN0187CG0160) or (UNPIN2842CG0010) or (UNPIN1420CG0020) | -
RXN-16454 | a [protein]-L-tyrosine + 2 dioxygen => topaquinone + hydrogen peroxide + H+ | cytosol | - | - | -
ATP:[pyruvate dehydrogenase (acetyl-transferring)] phosphotransferase | ATP + a [pyruvate dehydrogenase E1 α subunit]-L-serine => ADP + a [pyruvate dehydrogenase E1 α subunit]-L-serine phosphate + H+ | cytosol | - | (UNPIN0987CG0030) or (UNPIN0013CG0170) or (UNPIN0027CG0200) or (UNPIN0828CG0010) | -
[pyruvate dehydrogenase (acetyl-transferring)]-phosphatase | a [pyruvate dehydrogenase E1 α subunit]-L-serine phosphate + H2O => a [pyruvate dehydrogenase E1 α subunit]-L-serine + phosphate | cytosol | - | UNPIN0040CG0220 | -
bioB | 2 S-adenosyl-L-methionine + a sulfurated + dethiobiotin + 2 a reduced [2Fe-2S] ferredoxin => 2 an oxidized [2Fe-2S] ferredoxin + 2 L-methionine + an unsulfurated + biotin + 2 5'-deoxyadenosine | cytosol | - | UNPIN0348CG0020 | -
ferredoxin-NAD+ reductase | 2 an oxidized [2Fe-2S] ferredoxin + NADH => 2 a reduced [2Fe-2S] ferredoxin + NAD+ + H+ | cytosol | - | (UNPIN0021CG0570) or (UNPIN0733CG0060) | -
23S rRNA (adenine2503-C2)-methyltransferase | 2 S-adenosyl-L-methionine + adenine2503 in 23S rRNA + 2 a reduced [2Fe-2S] ferredoxin => 5'-deoxyadenosine + S-adenosyl-L-homocysteine + L-methionine + a 2-methyladenine2503 in 23S rRNA + 2 an oxidized [2Fe-2S] ferredoxin | cytosol | - | (UNPIN0020CG0480) or (UNPIN0327CG0140) or (UNPIN0060CG0100) or (UNPIN0716CG0080) | -
3.1.11.2-RXN | a [DNA]-3'-hydroxyl + H2O => a [DNA]-3'-hydroxyl + a 2'-deoxyribonucleoside 5'-monophosphate | cytosol | - | (UNPIN0959CG0020) or (UNPIN0245CG0090) or (UNPIN0325CG0170) or (UNPIN0376CG0180) or (UNPIN0008CG0450) or (UNPIN0027CG0380) | -
oligonucleotidase | a double-stranded oligonucleotide + H2O => a nucleoside 5'-monophosphate | cytosol | - | UNPIN0032CG0370 | -
3-hydroxy 3-methylglutaryl coenzymeA reductase phosphatase | a [protein] (L-serine/L-threonine) phosphate + H2O => a [protein]-(L-serine/L-threonine) + phosphate | cytosol | - | (UNPIN0040CG0220) or (UNPIN1030CG0010 and UNPIN1982CG0020 and UNPIN3701CG0010) or (UNPIN0622CG0070) or (UNPIN0517CG0040) or (UNPIN0343CG0200) or (UNPIN0430CG0140) or (UNPIN0600CG0010) or (UNPIN0223CG0130) or (UNPIN0360CG0110) or (UNPIN0179CG0030) or (UNPIN1276CG0030) or (UNPIN0444CG0090) or (UNPIN0026CG0080) or (UNPIN0302CG0080) or (UNPIN0098CG0200) or (UNPIN0008CG0780) or (UNPIN0152CG0150) or (UNPIN0009CG0290) or (UNPIN0366CG0030) or (UNPIN0028CG0410) or (UNPIN0017CG0570) or (UNPIN0026CG0150) or (UNPIN2025CG0020 and UNPIN0432CG0010) or (UNPIN0185CG0140) or (UNPIN0123CG0130) or (UNPIN0155CG0070) or (UNPIN0113CG0040) or (UNPIN0143CG0280) or (UNPIN0211CG0270) or (UNPIN2202CG0030) or (UNPIN0275CG0170) or (UNPIN0386CG0020) or (UNPIN0037CG0420) or (UNPIN0011CG0270) or (UNPIN2653CG0010 and UNPIN0664CG0090) or (UNPIN0188CG0180) or (UNPIN0863CG0090) or (UNPIN0002CG0200) or (UNPIN0011CG0040) or (UNPIN0049CG0300) or (UNPIN0904CG0020) or (UNPIN1466CG0010) or (UNPIN0161CG0410) or (UNPIN0157CG0130) or (UNPIN0226CG0010) or (UNPIN0278CG0100) or (UNPIN0008CG0500) or (UNPIN0073CG0050) or (UNPIN0052CG0110) or (UNPIN0456CG0020) or (UNPIN2315CG0030) or (UNPIN0438CG0160) or (UNPIN0783CG0020) or (UNPIN1449CG0030 and UNPIN0462CG0150) or (UNPIN0322CG0110) or (UNPIN0281CG0130) or (UNPIN3361CG0010) or (UNPIN0009CG0880) or (UNPIN0054CG0300) or (UNPIN0538CG0080) or (UNPIN0149CG0080) or (UNPIN2744CG0040) or (UNPIN0122CG0150) or (UNPIN0092CG0100) or (UNPIN0046CG0020 and UNPIN2653CG0010 and UNPIN3361CG0010 and UNPIN0664CG0090 and UNPIN0703CG0010) or (UNPIN0226CG0010 and UNPIN0273CG0160) or (UNPIN0054CG0310 and UNPIN0054CG0300) or (UNPIN0001CG1410) or (UNPIN0233CG0130) or (UNPIN0521CG0050) or (UNPIN0090CG0050) or (UNPIN0257CG0190 and UNPIN2202CG0030) or (UNPIN0025CG0380) or (UNPIN2576CG0020) or (UNPIN0028CG0390) or (UNPIN0082CG0320) or (UNPIN1395CG0020) or (UNPIN0549CG0010) or (UNPIN0453CG0080) or (UNPIN0675CG0040 and UNPIN0675CG0030 and UNPIN0341CG0050 and UNPIN2808CG0010 and UNPIN0075CG0040 and UNPIN2269CG0010 and UNPIN0253CG0030 and UNPIN0116CG0170 and UNPIN0341CG0010 and UNPIN0526CG0010 and UNPIN0634CG0040 and UNPIN0748CG0050 and UNPIN0341CG0020) or (UNPIN0781CG0040 and UNPIN0812CG0070 and UNPIN0062CG0010) or (UNPIN0002CG0190) or (UNPIN0436CG0140) or (UNPIN0025CG0390) or (UNPIN0307CG0010) or (UNPIN1060CG0030) or (UNPIN0054CG0310) or (UNPIN0092CG0250) or (UNPIN0434CG0040) or (UNPIN0543CG0080) or (UNPIN0097CG0010) or (UNPIN0046CG0020) or (UNPIN0018CG0250) or (UNPIN0004CG0740) or (UNPIN0675CG0030 and UNPIN0341CG0050 and UNPIN2269CG0010 and UNPIN0341CG0010 and UNPIN0526CG0010 and UNPIN0341CG0020) or (UNPIN1181CG0020 and UNPIN2748CG0010) or (UNPIN2060CG0010) or (UNPIN0429CG0130) or (UNPIN0306CG0010) or (UNPIN0681CG0070) or (UNPIN0004CG1000) or (UNPIN0051CG0360) or (UNPIN0028CG0360) or (UNPIN0079CG0020) or (UNPIN0152CG0310) or (UNPIN0002CG0780) or (UNPIN0493CG0030) or (UNPIN0072CG0110) or (UNPIN0077CG0020) or (UNPIN0043CG0250) or (UNPIN0161CG0180) or (UNPIN0135CG0080) or (UNPIN0360CG0020) or (UNPIN0135CG0090) or (UNPIN0372CG0090) or (UNPIN0108CG0180) or (UNPIN0045CG0240) or (UNPIN0240CG0140) or (UNPIN0639CG0140) or (UNPIN0056CG0370) or (UNPIN0092CG0060) or (UNPIN1123CG0030) or (UNPIN0056CG0090) or (UNPIN1890CG0010) or (UNPIN0004CG0730) or (UNPIN2077CG0010) or (UNPIN0429CG0110) or (UNPIN0273CG0160) or (UNPIN0056CG0380) or (UNPIN3671CG0010) or (UNPIN0149CG0060) or (UNPIN0002CG0210) or (UNPIN0863CG0070) or (UNPIN1890CG0010 and UNPIN1211CG0010 and UNPIN1407CG0040) or (UNPIN0056CG0060) or (UNPIN0108CG0190) or (UNPIN0028CG0200) or (UNPIN0032CG0030 and UNPIN0756CG0020) or (UNPIN0095CG0300) or (UNPIN0179CG0190) or (UNPIN0012CG0800) or (UNPIN0904CG0010) or (UNPIN0004CG0590) or (UNPIN3786CG0020) or (UNPIN0436CG0160) or (UNPIN0863CG0080) or (UNPIN1935CG0020) or (UNPIN0018CG0240) or (UNPIN3786CG0010) or (UNPIN0781CG0060) or (UNPIN0187CG0160) or (UNPIN1420CG0020) or (UNPIN0385CG0150) or (UNPIN0850CG0010) or (UNPIN1976CG0010) or (UNPIN0366CG0160) or (UNPIN0092CG0110) or (UNPIN0366CG0040) or (UNPIN0517CG0050) or (UNPIN0081CG0090) or (UNPIN0444CG0100) or (UNPIN0341CG0070) or (UNPIN0341CG0080) or (UNPIN0652CG0020) or (UNPIN3337CG0010) or (UNPIN2236CG0010) or (UNPIN1171CG0020) | -
2.7.11.13-RXN | ATP + a [protein]-(L-serine/L-threonine) => ADP + a [protein] (L-serine/L-threonine) phosphate + H+ | cytosol | - | (UNPIN0030CG0200 and UNPIN0030CG0190) or (UNPIN0050CG0470 and UNPIN2678CG0020) or (UNPIN1119CG0040) or (UNPIN0246CG0190) or (UNPIN0068CG0040 and UNPIN0286CG0120) or (UNPIN0255CG0250) or (UNPIN0093CG0110) or (UNPIN2245CG0030 and UNPIN0851CG0030) or (UNPIN0390CG0110 and UNPIN0922CG0030) or (UNPIN0012CG0290) or (UNPIN1449CG0010 and UNPIN0462CG0160 and UNPIN1449CG0020) or (UNPIN0017CG0480) or (UNPIN0085CG0260 and UNPIN0091CG0250 and UNPIN0072CG0080 and UNPIN0679CG0010 and UNPIN0194CG0200 and UNPIN0072CG0090 and UNPIN0177CG0180 and UNPIN0177CG0190 and UNPIN0423CG0080) | -
3.1.4.1-RXN | a double-stranded oligonucleotide + H2O => a double-stranded oligonucleotide + a nucleoside 5'-monophosphate | cytosol | - | (UNPIN0376CG0180) or (UNPIN0245CG0090) or (UNPIN0990CG0070) or (UNPIN0182CG0070) or (UNPIN0260CG0220) | -
glucan endo-1,3-beta-D-glucosidase | a 1,3-β-D-glucan + H2O => a 1,3-β-D-glucan + D-glucopyranose | cytosol | - | (UNPIN0448CG0100) or (UNPIN0053CG0390) or (UNPIN0046CG0250) or (UNPIN0602CG0060) or (UNPIN0598CG0020) | -
3.2.1.58-RXN | a 1,3-β-D-glucan + H2O => a 1,3-β-D-glucan + α-D-glucopyranose | cytosol | - | UNPIN0668CG0020 and UNPIN0658CG0030 | -
3.2.1.59-RXN | a 1,3-α-D-glucan + H2O => a 1,3-α-D-glucan + D-glucopyranose | cytosol | - | (UNPIN0129CG0190) or (UNPIN0191CG0240 and UNPIN2030CG0020) or (UNPIN0971CG0070) or (UNPIN0129CG0190 and UNPIN0191CG0240 and UNPIN2030CG0020 and UNPIN0191CG0250 and UNPIN1494CG0040 and UNPIN0107CG0050 and UNPIN0071CG0220) or (UNPIN0191CG0240) or (UNPIN0191CG0230) or (UNPIN0129CG0190 and UNPIN0071CG0220 and UNPIN1494CG0040) or (UNPIN0107CG0050) or (UNPIN0191CG0250) or (UNPIN2030CG0010 and UNPIN0042CG0010) or (UNPIN0037CG0110) or (UNPIN0722CG0050) or (UNPIN1206CG0020) or (UNPIN1104CG0010) or (UNPIN1288CG0010) or (UNPIN0199CG0150) or (UNPIN1597CG0010) | -
3.2.1.84-RXN | a 1,3-α-D-glucan + H2O => a 1,3-α-D-glucan + D-glucopyranose | cytosol | - | (UNPIN0085CG0330) or (UNPIN2151CG0010) or (UNPIN0485CG0020 and UNPIN2151CG0010) or (UNPIN0485CG0020) or (UNPIN0905CG0040) | -
ALPHA-13-GLUCAN-SYNTHASE-RXN | UDP-α-D-glucose + a 1,3-α-D-glucan => a 1,3-α-D-glucan + UDP | cytosol | - | (UNPIN0600CG0140) or (UNPIN2229CG0010 and UNPIN0156CG0280) or (UNPIN2229CG0030) or (UNPIN2229CG0010 and UNPIN2229CG0030 and UNPIN0156CG0280) or (UNPIN0156CG0300) or (UNPIN0156CG0300 and UNPIN2229CG0010 and UNPIN2229CG0030 and UNPIN0156CG0280) | -
ATP phosphohydrolase (protein-secreting) | a myosin-actin complex + ATP + H2O => a myosin-actin complex + ADP + phosphate + H+ | cytosol | - | (UNPIN0410CG0020 and UNPIN0240CG0070 and UNPIN0001CG0270 and UNPIN0410CG0010) or (UNPIN0410CG0010) or (UNPIN0107CG0070) or (UNPIN0107CG0060) or (UNPIN0240CG0070) or (UNPIN0011CG0070) or (UNPIN0120CG0030) or (UNPIN0979CG0020) or (UNPIN0252CG0150) or (UNPIN0492CG0100) or (UNPIN0437CG0120 and UNPIN0437CG0130) or (UNPIN0410CG0020 and UNPIN0410CG0010) or (UNPIN1016CG0030) | -
plus-end-directed microtubule motor | a kinesin-microtubules complex + ATP + H2O => a kinesin-microtubules complex + ADP + phosphate + H+ | cytosol | - | (UNPIN0046CG0010) or (UNPIN0215CG0010) or (UNPIN0047CG0050) or (UNPIN2303CG0030) or (UNPIN0058CG0050) or (UNPIN0004CG0860) or (UNPIN0009CG0480) or (UNPIN0542CG0070) or (UNPIN0010CG0090 and UNPIN2303CG0020) or (UNPIN0170CG0130) or (UNPIN2303CG0010) or (UNPIN0170CG0130 and UNPIN0004CG0860) or (UNPIN0862CG0010) or (UNPIN0464CG0130) or (UNPIN0334CG0220) or (UNPIN0475CG0190) or (UNPIN0052CG0350) or (UNPIN0542CG0050) or (UNPIN0036CG0270) or (UNPIN1341CG0040) | -
minus-end-directed microtubule motor | a kinesin-microtubules complex + ATP + H2O => a kinesin-microtubules complex + ADP + phosphate + H+ | cytosol | - | (UNPIN0862CG0110) or (UNPIN0862CG0100) or (UNPIN0567CG0090) or (UNPIN0049CG0190) or (UNPIN0862CG0020) or (UNPIN0042CG0330) or (UNPIN0542CG0070) or (UNPIN0862CG0060) or (UNPIN0206CG0060) or (UNPIN0042CG0340) or (UNPIN0052CG0170) or (UNPIN0862CG0100 and UNPIN0042CG0330 and UNPIN0291CG0070) or (UNPIN0049CG0310) or (UNPIN0494CG0080) or (UNPIN0025CG0270) or (UNPIN2686CG0010) or (UNPIN0027CG0220) or (UNPIN3767CG0010) or (UNPIN0549CG0030 and UNPIN1484CG0010 and UNPIN1060CG0070) or (UNPIN0001CG0180) or (UNPIN2920CG0010) or (UNPIN0422CG0040) or (UNPIN0291CG0100) or (UNPIN0771CG0080) or (UNPIN0025CG0260 and UNPIN0025CG0270) or (UNPIN0417CG0200) or (UNPIN0144CG0200) or (UNPIN2205CG0010) or (UNPIN0291CG0070) or (UNPIN0215CG0010) | -
ATP phosphohydrolase (protein-secreting) | a membrane compartment + ATP + H2O => 2 a membrane compartment + ADP + phosphate + H+ | cytosol | - | (UNPIN0010CG0300) or (UNPIN0037CG0050) or (UNPIN0417CG0170) or (UNPIN3121CG0020 and UNPIN2731CG0010 and UNPIN1880CG0020) or (UNPIN0037CG0060) | -
(1->4)-alpha-D-galacturonan lyase | a homogalacturonan => a homogalacturonan + an unsaturated pectate oligosaccharide | cytosol | - | UNPIN0535CG0030 | -
CHER-RXN | S-adenosyl-L-methionine + a [protein]-α-L-glutamate => a [protein]-L-glutamate-O5-methyl-ester + S-adenosyl-L-homocysteine | cytosol | - | UNPIN0032CG0570 | -
CheB methylesterase | H2O + a [protein]-L-glutamate-O5-methyl-ester => a [protein]-α-L-glutamate + methanol + H+ | cytosol | - | UNPIN0032CG0570 | -
alpha-1,4-glucosidase | a (1→4)-α-D-glucan + H2O => a (1→4)-α-D-glucan + D-glucopyranose | cytosol | - | (UNPIN0485CG0020) or (UNPIN0319CG0050) or (UNPIN2151CG0010) | -
RXN-1827 | a (1→4)-α-D-glucan + H2O => a (1→4)-α-D-glucan + β-maltose | cytosol | - | (UNPIN0922CG0060) or (UNPIN0754CG0130) | -
(1->4)-alpha-D-glucan:(1->4)-alpha-D-glucan 6-alpha-D-[(1->4)-alpha-D-glucano]-transferase | a (1→4)-α-D-glucan => starch | cytosol | - | UNPIN1109CG0010 and UNPIN0741CG0060 | -
LCMT1 | S-adenosyl-L-methionine + a [phosphatase 2A protein] C-terminal L-leucine => S-adenosyl-L-homocysteine + a [phosphatase 2A protein] C-terminal L-leucine methyl ester | cytosol | - | (UNPIN0275CG0030) or (UNPIN0117CG0180) | -
PME-1 | a [phosphatase 2A protein] C-terminal L-leucine methyl ester + H2O => a [phosphatase 2A protein] C-terminal L-leucine + methanol + H+ | cytosol | - | (UNPIN0140CG0130) or (UNPIN0019CG0110) or (UNPIN0383CG0140) | -
menaquinol-cytochrome c reductase | a menaquinol [cytosol] + 2 an oxidized c-type cytochrome [extracellular] => a menaquinone [cytosol] + 2 H+ [extracellular] + 2 a reduced c-type cytochrome [extracellular] | several | - | (UNPIN0018CG0100) or (UNPIN0188CG0070) or (UNPIN0522CG0040) | -
RXN-20991 | a menaquinone + NADH + H+ => a menaquinol + NAD+ | cytosol | - | (UNPIN0048CG0080) or (UNPIN0449CG0060) or (UNPIN0132CG0170) or (UNPIN3613CG0010) | -
RXN0-6554 | (S)-dihydroorotate + a menaquinone => orotate + a menaquinol | cytosol | - | UNPIN0165CG0050 | -
RXN0-5388 | NADH + a menaquinone + H+ => a menaquinol + NAD+ | cytosol | - | (UNPIN0449CG0060) or (UNPIN0048CG0080) or (UNPIN0132CG0170) or (UNPIN3613CG0010) | -
RXN-16481 | palmitoleoyl-CoA + a [Wnt protein]-L-serine => CoA + a [Wnt protein]-O-palmitoleoyl-L-serine | cytosol | - | UNPIN0193CG0200 | -
RXN-16482 | a [Wnt protein]-O-palmitoleoyl-L-serine + H2O => a [Wnt protein]-L-serine + palmitoleate + H+ | cytosol | - | UNPIN0148CG0060 | -
(1->4)-6-O-methyl-alpha-D-galacturonan lyase | a methyl-esterified homogalacturonan => a methyl-esterified homogalacturonan + an oligosaccharide with 4-deoxy-6-O-methyl-α-D-galact-4-enuronate end | cytosol | - | UNPIN0535CG0030 | -